Organism: Marchantia polymorpha
Source: MapMan bin assignment (MapMan store resource 538)

Complex (4):
mapoly0012s0164, mapoly0029s0053, mapoly0081s0078, mapoly0149s0009

SNX regulatory complex (2):
mapoly0051s0019 mapoly0027s0118

BLOC-1 regulatory complex (2):
mapoly0015s0174, mapoly0069s0031

MapMan bin: Vesicle trafficking > retrograde trafficking > Retromer-mediated protein recycling
Identifier: 22.2.4
Parent bin: Vesicle trafficking > retrograde trafficking
Child terms with annotated genes: Vesicle trafficking > retrograde trafficking > Retromer-mediated protein recycling > Retromer complex (4); Vesicle trafficking > retrograde trafficking > Retromer-mediated protein recycling > SNX regulatory complex (2); Vesicle trafficking > retrograde trafficking > Retromer-mediated protein recycling > BLOC-1 regulatory complex (2)
